Organism: Thermus arciformis. Proteins placed by automatic annotation (unreviewed entries).

Member: tRNA (guanine(46)-N(7))-methyltransferase (EC 2.1.1.33). Genes: trmB (SAMN04488243_11045, A0A1G7FRQ0)
  guanosine(46) in tRNA + S-adenosyl-L-methionine = N(7)-methylguanosine(46) in tRNA + S-adenosyl-L-homocysteine [RHEA:42708]

Pathway: N(7)-methylguanine-tRNA biosynthesis (trna modification) in Thermus arciformis.
